Pathway: Pantothenate and CoA biosynthesis - Sporosarcina pasteurii
KEGG pathway spae00770
Organism: Sporosarcina pasteurii (Prokaryotes > Bacteria > Bacilli > Sporosarcina)
Projected from a reference pathway through KEGG orthologs, so not all of it need apply to this organism.
Only part of this genome's gene assignments is listed here.
Class: Metabolism > Metabolism of cofactors and vitamins

Pantothenate biosynthesis, valine/L-aspartate => pantothenate (module M00119, complete in this genome):
Step 1: L-Valine <=> 3-Methyl-2-oxobutanoic acid. L-Valine + 2-Oxoglutarate <=> 3-Methyl-2-oxobutanoic acid + L-Glutamate (R01214, EC 2.6.1.42). Catalysed by branched-chain amino acid aminotransferase: E2C16_07715.
Step 2: 3-Methyl-2-oxobutanoic acid => 2-Dehydropantoate. 5,10-Methylenetetrahydrofolate + 3-Methyl-2-oxobutanoic acid + H2O <=> Tetrahydrofolate + 2-Dehydropantoate (R01226, EC 2.1.2.11). Catalysed by 3-methyl-2-oxobutanoate hydroxymethyltransferase: panB (E2C16_07345).
Step 3: 2-Dehydropantoate <=> (R)-Pantoate. (R)-Pantoate + NADP+ <=> 2-Dehydropantoate + NADPH + H+ (R02472, EC 1.1.1.169). Catalysed by 2-dehydropantoate 2-reductase: E2C16_03495, E2C16_09100.
Step 4: New starting compound: L-Aspartate => beta-Alanine. L-Aspartate <=> beta-Alanine + CO2 (R00489, EC 4.1.1.11). Catalysed by aspartate 1-decarboxylase: panD (E2C16_07335).
Step 5: (R)-Pantoate + beta-Alanine => Pantothenate. ATP + (R)-Pantoate + beta-Alanine <=> AMP + Diphosphate + Pantothenate (R02473, EC 6.3.2.1). Catalysed by pantoate--beta-alanine ligase: E2C16_07340.

Coenzyme A biosynthesis, pantothenate => CoA (module M00120, complete in this genome):
Step 1: Pantothenate => D-4'-Phosphopantothenate. ATP + Pantothenate <=> ADP + D-4'-Phosphopantothenate (R03018, EC 2.7.1.33). Catalysed by type III pantothenate kinase: E2C16_12915.
Step 2: D-4'-Phosphopantothenate => (R)-4'-Phosphopantothenoyl-L-cysteine. CTP + D-4'-Phosphopantothenate + L-Cysteine <=> CMP + Diphosphate + (R)-4'-Phosphopantothenoyl-L-cysteine (R04231, EC 6.3.2.5). Catalysed by phosphopantothenoylcysteine decarboxylase / phosphopantothenate---cysteine ligase: coaBC (E2C16_08885).
Step 3: (R)-4'-Phosphopantothenoyl-L-cysteine => Pantetheine 4'-phosphate. (R)-4'-Phosphopantothenoyl-L-cysteine <=> Pantetheine 4'-phosphate + CO2 (R03269, EC 4.1.1.36). Catalysed by phosphopantothenoylcysteine decarboxylase / phosphopantothenate---cysteine ligase: coaBC.
Step 4: Pantetheine 4'-phosphate <=> Dephospho-CoA. ATP + Pantetheine 4'-phosphate <=> Diphosphate + Dephospho-CoA (R03035, EC 2.7.7.3). Catalysed by pantetheine-phosphate adenylyltransferase: coaD (E2C16_09160).
Step 5: Dephospho-CoA => CoA. ATP + Dephospho-CoA <=> ADP + CoA (R00130, EC 2.7.1.24). Catalysed by dephospho-CoA kinase: E2C16_02825.

Further reactions:
3-Aminopropanal => beta-Alanine. 3-Aminopropanal + NAD+ + H2O <=> beta-Alanine + NADH + H+ (R00904, EC 1.2.1.3). Catalysed by aldehyde dehydrogenase (NAD+): E2C16_09500.
CoA + Apo-[acyl-carrier protein] => Acyl-carrier protein + Adenosine 3',5'-bisphosphate. CoA + Apo-[acyl-carrier protein] <=> Adenosine 3',5'-bisphosphate + Acyl-carrier protein (R01625, EC 2.7.8.7). Catalysed by holo-[acyl-carrier protein] synthase: acpS (E2C16_15120).
Pyruvate => (S)-2-Acetolactate. (S)-2-Acetolactate + CO2 <=> 2 Pyruvate (R00226, EC 2.2.1.6). Catalysed by acetolactate synthase I/II/III large subunit: E2C16_03285, ilvB (E2C16_12120); acetolactate synthase I/III small subunit: ilvN (E2C16_12115).
(S)-2-Acetolactate => (R)-2,3-Dihydroxy-3-methylbutanoate. (R)-2,3-Dihydroxy-3-methylbutanoate + NADP+ <=> (S)-2-Acetolactate + NADPH + H+ (R04439, EC 1.1.1.86). Catalysed by ketol-acid reductoisomerase: ilvC (E2C16_12110).
(R)-2,3-Dihydroxy-3-methylbutanoate => 3-Methyl-2-oxobutanoic acid. (R)-2,3-Dihydroxy-3-methylbutanoate <=> 3-Methyl-2-oxobutanoic acid + H2O (R04441, EC 4.2.1.9). Catalysed by dihydroxy-acid dehydratase: ilvD (E2C16_02030), ilvD (E2C16_02035).
3-Ureidopropionate => beta-Alanine. 3-Ureidopropionate + H2O <=> beta-Alanine + CO2 + Ammonia (R00905, EC 3.5.1.6). Catalysed by beta-ureidopropionase / N-carbamoyl-L-amino-acid hydrolase: E2C16_03925.
Pantetheine => Pantetheine 4'-phosphate. ATP + Pantetheine <=> ADP + Pantetheine 4'-phosphate (R02971, EC 2.7.1.33). Catalysed by type III pantothenate kinase: E2C16_12915.
N-((R)-Pantothenoyl)-L-cysteine => (R)-4'-Phosphopantothenoyl-L-cysteine. ATP + N-((R)-Pantothenoyl)-L-cysteine <=> ADP + (R)-4'-Phosphopantothenoyl-L-cysteine (R04391, EC 2.7.1.33). Catalysed by type III pantothenate kinase: E2C16_12915.

Modules complete in this genome:
Valine/isoleucine biosynthesis, pyruvate => valine / 2-oxobutanoate => isoleucine (M00019)
Pantothenate biosynthesis, valine/L-aspartate => pantothenate (M00119)
Coenzyme A biosynthesis, pantothenate => CoA (M00120)
